Organism: Homo sapiens
Modification: phosphorylation
Evidence: text mining, prediction, high-throughput screens or automatic expansion of pathway diagrams; not curated as such by hand; the effect may be indirect

Proteins and sites reported downstream:
- [this protein]: Tyr627 [REACH; PMID 19401591]
- GSK3B: Ser9 [REACH, Sparser; PMID 25078664, 31944179]
- IRS1: Ser616 [REACH; PMID 23431498]
- MET: Tyr1003 [NCI-PID; PMID 18073207]; Tyr1234 [NCI-PID; PMID 18073207]; Tyr1235 [NCI-PID; PMID 18073207]; Tyr1349 [NCI-PID, Sparser; PMID 18073207, 20072648]; Tyr1356 [NCI-PID; PMID 18073207]

Upstream protein: GAB1
Protein name: GRB2-associated-binding protein 1